MapMan bin: Protein translocation > peroxisome > importomer translocation system > receptor monoubiquitination system > ubiquitin ligase component Pex12
Species: Chara braunii
Database: MapMan bin assignment (PLAZA 5.0)
Identifier: 23.4.1.3.2
Parent bin: Protein translocation > peroxisome > importomer translocation system > receptor monoubiquitination system

Genes assigned to this bin (1):
- CBR_g51833
